Organism: Oryza meridionalis
Source: PlantRegMap
Method: promoter scan with the factor's binding motif, no further support

Genes with the motif in their promoter (346):
OMERI02G14740, OMERI03G26760, OMERI07G05210, OMERI07G03520, OMERI03G15660, OMERI06G17430, OMERI02G30090, OMERI06G25860, OMERI11G05420, OMERI06G01110, OMERI01G27750, OMERI01G10110, OMERI06G16320, OMERI07G08460, OMERI01G27720, OMERI05G15450, OMERI03G18590, OMERI08G14140, OMERI05G22570, OMERI11G16690, OMERI07G21430, OMERI01G26310, OMERI11G12760, OMERI04G11760, OMERI01G03350,
OMERI04G14870, NCRNA_7040, OMERI01G21060, OMERI04G25890, OMERI11G18790, OMERI01G32180, OMERI05G09240, OMERI01G03500, OMERI01G08960, OMERI01G16730, OMERI04G24050, OMERI08G09010, NCRNA_16, OMERI05G23080, OMERI07G00110, OMERI07G11140, OMERI08G13390, OMERI07G04540, OMERI02G28460, OMERI11G08710, OMERI01G14760, OMERI02G25040, OMERI04G17170, OMERI06G22640, OMERI02G07600,
OMERI06G26980, OMERI02G16230, OMERI09G00050, OMERI06G24020, OMERI03G25610, OMERI07G04330, OMERI09G03840, OMERI02G19660, OMERI01G08060, OMERI01G09240, OMERI04G02310, OMERI07G04530, OMERI02G29000, OMERI08G10830, OMERI12G13410, OMERI10G09350, OMERI04G05040, OMERI01G25390, OMERI07G12620, OMERI06G26940, OMERI04G10040, OMERI02G25710, OMERI05G01270, OMERI01G19870, OMERI04G13120,
OMERI05G19270, OMERI05G23800, OMERI10G12550, OMERI03G37950, OMERI06G08400, OMERI01G20400, OMERI04G11770, OMERI01G00410, OMERI03G28620, OMERI11G00250, OMERI07G05230, OMERI01G27400, OMERI02G02010, OMERI05G07610, OMERI05G14400, OMERI08G10980, OMERI11G00260, OMERI06G07270, OMERI06G10180, OMERI07G10750, OMERI09G14890, OMERI03G29990, OMERI06G14710, OMERI12G10980, OMERI03G01820,
OMERI03G01920, OMERI10G12840, OMERI11G09070, OMERI06G02400, NCRNA_37, OMERI09G09680, OMERI02G25940, OMERI10G10430, OMERI03G02280, OMERI02G03240, OMERI03G26080, OMERI05G14210, OMERI08G13120, OMERI01G03820, OMERI01G06590, OMERI10G14640, OMERI01G39850, OMERI04G14480, OMERI07G05820, OMERI05G03480, OMERI04G10440, OMERI06G03820, OMERI01G12530, OMERI06G25750, OMERI05G15270,
OMERI10G07670, OMERI03G35700, OMERI02G08270, TRNA_485, OMERI01G14420, NCRNA_567, OMERI02G24300, OMERI05G09940, OMERI03G27190, OMERI12G07770, OMERI04G04940, OMERI06G20640, OMERI12G09000, OMERI12G10910, OMERI06G03150, OMERI03G24320, OMERI09G03540, OMERI08G12850, OMERI03G13700, OMERI01G06370, OMERI12G12300, OMERI04G08350, OMERI03G02570, OMERI01G13470, OMERI03G33330,
OMERI02G15210, OMERI01G23880, OMERI06G26320, OMERI01G09120, OMERI03G11420, OMERI02G18920, OMERI03G01640, OMERI08G16950, OMERI05G17170, TRNA_524, OMERI10G09530, OMERI01G16200, OMERI10G05800, OMERI03G03180, OMERI05G08270, OMERI04G22220, OMERI12G12360, OMERI10G01850, OMERI05G11380, OMERI04G12470, OMERI04G17620, OMERI06G09620, OMERI07G15750, OMERI04G14280, OMERI07G09700,
OMERI06G19050, OMERI11G04390, OMERI09G04680, OMERI08G11930, OMERI03G15940, OMERI03G30210, TRNA_137, OMERI03G04760, OMERI03G33340, OMERI07G16130, OMERI01G29810, OMERI10G12170, OMERI12G04090, OMERI04G03300, NCRNA_223, OMERI02G06360, OMERI01G32580, OMERI01G27510, NCRNA_2095, OMERI11G05090, OMERI10G02910, OMERI07G11390, OMERI05G11080, OMERI03G12980, OMERI02G05470,
OMERI06G20270, OMERI04G19620, OMERI09G07470, NCRNA_231, OMERI04G17970, OMERI09G00060, OMERI05G10940, OMERI02G20870, OMERI01G06360, OMERI01G37000, OMERI12G11050, OMERI11G00910, OMERI06G26970, OMERI03G05240, OMERI06G06680, OMERI03G17930, OMERI05G07060, OMERI10G03670, OMERI06G21900, OMERI01G13300, OMERI02G26870, OMERI05G04130, OMERI05G10580, OMERI06G03110, OMERI03G22600,
OMERI08G07090, OMERI01G20210, OMERI11G05190, OMERI01G04620, OMERI05G12390, OMERI04G03700, OMERI04G03040, OMERI02G35810, OMERI04G24320, OMERI05G06950, OMERI07G17580, OMERI05G11390, OMERI02G32350, OMERI05G13790, OMERI03G30350, OMERI02G15140, OMERI05G20250, OMERI01G23710, OMERI03G16120, OMERI03G23970, OMERI01G01980, NCRNA_7173, OMERI01G28330, OMERI01G14730, OMERI04G21580,
OMERI05G17090, OMERI09G10720, OMERI03G09970, OMERI12G00590, OMERI04G00960, OMERI01G26330, OMERI05G00540, OMERI01G15680, OMERI06G20480, OMERI01G32920, OMERI09G00440, OMERI02G03570, OMERI08G15760, OMERI02G17400, OMERI09G02240, OMERI04G12010, OMERI05G24110, OMERI02G24680, OMERI01G31790, OMERI09G06090, OMERI01G31170, OMERI04G23830, OMERI09G03950, OMERI10G08230, OMERI02G14550,
NCRNA_634, OMERI04G05190, OMERI12G12620, OMERI02G31730, OMERI07G04560, OMERI05G08460, OMERI09G09170, OMERI02G12810, OMERI10G11660, OMERI04G01430, OMERI09G01230, OMERI05G06910, OMERI01G32490, OMERI01G14530, OMERI07G01600, OMERI06G03240, OMERI11G14380, OMERI05G08130, OMERI03G02760, OMERI01G36950, OMERI04G19110, OMERI01G34730, OMERI03G06650, OMERI03G02510, OMERI12G06620,
OMERI05G12320, OMERI05G10670, OMERI02G14540, OMERI10G12190, OMERI05G04740, TRNA_73, OMERI11G04410, OMERI04G14190, OMERI06G26530, OMERI12G02640, OMERI02G03880, NCRNA_877, OMERI05G14140, OMERI04G05480, OMERI01G23250, OMERI12G07750, OMERI05G06860, OMERI07G23600, OMERI02G19210, OMERI04G23900, NCRNA_7197, OMERI01G22750, OMERI01G40640, OMERI03G08920, OMERI10G07680,
OMERI06G04610, OMERI02G25540, OMERI03G26750, OMERI04G09850, OMERI10G04810, OMERI01G04950, OMERI03G28260, OMERI08G04070, OMERI02G11970, OMERI01G08040, OMERI06G07770, OMERI12G08670, OMERI11G12770, OMERI02G06280, OMERI03G37970, OMERI07G05220, OMERI06G00020, OMERI02G22010, OMERI03G05380, OMERI03G08210, OMERI12G09290

Regulon: OMERI04G07710 targets
